NAD(+) biosynthesis in Candidatus Pseudoramibacter fermentans

Class: Cofactor biosynthesis. Proteins placed by automatic annotation (unreviewed entries).

Sub-pathway: iminoaspartate from L-aspartate (oxidase route)
Step 1 of 1: L-aspartate oxidase (EC 1.4.3.16). Genes: FRC53_06250 (A0A6L5GS07)
  L-aspartate + O2 = iminosuccinate + H2O2 [RHEA:25876]

Sub-pathway: nicotinate D-ribonucleotide from nicotinate
Step 1 of 1: nicotinate phosphoribosyltransferase (EC 6.3.4.21). Genes: FRC53_02000 (A0A6L5GPY7)
  5-phospho-alpha-D-ribose 1-diphosphate + nicotinate + ATP + H2O = nicotinate beta-D-ribonucleotide + ADP + phosphate + diphosphate [RHEA:36163]

Sub-pathway: quinolinate from iminoaspartate
Step 1 of 1: quinolinate synthase (EC 2.5.1.72). Genes: nadA (FRC53_06245, A0A6L5GS70)
  iminosuccinate + dihydroxyacetone phosphate = quinolinate + phosphate + 2 H2O + H(+) [RHEA:25888]

Sub-pathway: nicotinate D-ribonucleotide from quinolinate
Step 1 of 1: nicotinate-nucleotide diphosphorylase (carboxylating) (EC 2.4.2.19). Genes: nadC (FRC53_06255, A0A6L5GS03)
  nicotinate beta-D-ribonucleotide + CO2 + diphosphate = quinolinate + 5-phospho-alpha-D-ribose 1-diphosphate + 2 H(+) [RHEA:12733]

Sub-pathway: deamido-NAD(+) from nicotinate D-ribonucleotide
Step 1 of 1: nicotinate-nucleotide adenylyltransferase (EC 2.7.7.18). Genes: nadD (FRC53_05650, A0A6L5GSR6)
  nicotinate beta-D-ribonucleotide + ATP + H(+) = deamido-NAD(+) + diphosphate [RHEA:22860]

Sub-pathway: NAD(+) from deamido-NAD(+) (L-Gln route)
Step 1 of 1: NAD(+) synthase (glutamine-hydrolyzing) (EC 6.3.5.1). Genes: nadE (FRC53_08775, A0A6L5GTL1)
  deamido-NAD(+) + L-glutamine + ATP + H2O = L-glutamate + AMP + diphosphate + NAD(+) + H(+) [RHEA:24384]
